One subsystem of Gut microbiome atlas model msp_1487, a genome-scale metabolic model of unclassified Clostridiales 2 (metagenomic species pangenome msp_1487): 13 reactions.
The model file names no subsystems; reactions are grouped by the subsystem or pathway that their identifiers have in BiGG, VMH, KEGG or MetaCyc, so a group may be only a fragment of its pathway.

- H+ + Pretyrosine => H2O + CO2 + L-Phenylalanine in the cytosol. L-Arogenate hydro-lyase (decarboxylating) (EC 4.2.1.51, 4.2.1.91), no gene assigned.
- H2O + Phosphoenolpyruvate + D-Erythrose4-phosphate => Phosphate + H+ + DAHP in the cytosol. Phosphoenolpyruvate:D-erythrose-4-phosphate (EC 2.5.1.54, 4.1.2.15), no gene assigned.
- DAHP => Phosphate + H+ + 5-Dehydroquinate in the cytosol. 2-Dehydro-3-deoxy-D-arabino-heptonate 7-phosphate phosphate-lyase (EC 4.2.3.4, 4.6.1.3), no gene assigned.
- 5-Dehydroquinate => H2O + 3-Dehydroshikimate in the cytosol. 3-Dehydroquinate hydro-lyase (EC 4.2.1.10), no gene assigned.
- NADP + Shikimate <=> NADPH + H+ + 3-Dehydroshikimate in the cytosol. Shikimate:NADP+ 5-oxidoreductase (EC 1.1.1.25, 1.1.1.282), no gene assigned.
- ATP + Shikimate => ADP + 3-phosphoshikimate in the cytosol. ATP:shikimate 3-phosphotransferase (EC 2.7.1.71), no gene assigned.
- Phosphoenolpyruvate + 3-phosphoshikimate <=> Phosphate + H+ + 5-O--1-Carboxyvinyl-3-phosphoshikimate in the cytosol. Phosphoenolpyruvate:3-phosphoshikimate (EC 2.5.1.19), no gene assigned.
- 5-O--1-Carboxyvinyl-3-phosphoshikimate => Phosphate + H+ + Chorismate in the cytosol. 5-O-(1-Carboxyvinyl)-3-phosphoshikimate phosphate-lyase (EC 4.2.3.5), no gene assigned.
- NH3 + Chorismate => H2O + Pyruvate + H+ + Anthranilate in the cytosol. Chorismate pyruvate-lyase (amino-accepting) (EC 4.1.3.27), no gene assigned.
- Anthranilate + PRPP => PPi + N-5-phosphoribosyl-anthranilate in the cytosol. N-(5-Phospho-D-ribosyl)anthranilate:pyrophosphate (EC 2.4.2.18), no gene assigned.
- L-Glutamine + Chorismate => Pyruvate + L-Glutamate + H+ + Anthranilate in the cytosol. Chorismate pyruvate-lyase (amino-accepting) (EC 4.1.3.27), no gene assigned.
- Chorismate => Prephenate in the cytosol. Chorismate pyruvatemutase (EC 5.4.99.5), no gene assigned.
- H+ + Prephenate => H2O + CO2 + Phenylpyruvate in the cytosol. Prephenate hydro-lyase (decarboxylating) (EC 4.2.1.51, 4.2.1.91), no gene assigned.

Subsystem: Phenylalanine, tyrosine and tryptophan biosynthesis